Organism: Brassica oleracea
Source: MapMan bin assignment (PLAZA 5.0)

Protein (33):
BolC1t03034H, BolC1t02257H, BolC9t57755H, BolC1t00903H, BolC4t28549H, BolC5t34600H, BolC1t05520H, BolC4t28215H, BolC2t07951H, BolC5t33913H, BolC4t26519H, BolC8t46957H, BolC8t50633H, BolC9t57232H, BolC7t40717H, BolC4t25798H, BolC4t22664H, BolC9t54437H, BolC8t48765H, BolC5t31904H, BolC3t16587H, BolC3t14099H, BolC7t44862H, BolC6t37213H, BolC2t06729H,
BolC4t22083H, BolC3t16270H, BolC8t51058H, BolC2t08086H, BolC5t29080H, BolC2t07775H, BolC7t40503H, BolC4t27480H

MapMan bin: Vesicle trafficking > post-Golgi trafficking > vesicle tethering > RAB-GTPase activation
Identifier: 22.3.4.2
Parent bin: Vesicle trafficking > post-Golgi trafficking > vesicle tethering
Child terms with annotated genes: Vesicle trafficking > post-Golgi trafficking > vesicle tethering > RAB-GTPase activation > RAB-GTPase-activating protein (RAB-GAP) (33)
